Organism: Sequoiadendron giganteum
Source: MapMan bin assignment (PLAZA 5.0)

Ribonuclease activities (11):
SEGI_19700, SEGI_35618, SEGI_01988, SEGI_31182, SEGI_30134, SEGI_12418, SEGI_21719, SEGI_27929, SEGI_26170, SEGI_11448, SEGI_12033

Plastidial mRNA stabilisation (1):
SEGI_32387

Modification (36):
SEGI_09142, SEGI_02947, SEGI_41610, SEGI_16410, SEGI_38156, SEGI_07835, SEGI_13867, SEGI_24072, SEGI_06509, SEGI_36567, SEGI_31570, SEGI_36936, SEGI_05147, SEGI_40812, SEGI_41408, SEGI_07269, SEGI_13880, SEGI_40519, SEGI_21170, SEGI_14471, SEGI_37440, SEGI_20575, SEGI_04273, SEGI_04061, SEGI_18544,
SEGI_19568, SEGI_08260, SEGI_09147, SEGI_18439, SEGI_38327, SEGI_01379, SEGI_17782, SEGI_28337, SEGI_35734, SEGI_22824, SEGI_16813

Pre-mRNA splicing (35):
SEGI_01398, SEGI_06868, SEGI_08289, SEGI_09252, SEGI_10508, SEGI_12068, SEGI_12312, SEGI_12825, SEGI_14423, SEGI_16761, SEGI_16770, SEGI_18978, SEGI_20759, SEGI_21456, SEGI_25417, SEGI_25960, SEGI_27831, SEGI_29234, SEGI_30231, SEGI_30418, SEGI_31127, SEGI_31150, SEGI_31419, SEGI_32122, SEGI_32765,
SEGI_32949, SEGI_33426, SEGI_33441, SEGI_33585, SEGI_34960, SEGI_37723, SEGI_39124, SEGI_39211, SEGI_39646, SEGI_39878

Post-transcriptional gene expression regulation (12):
SEGI_04333, SEGI_06089, SEGI_08126, SEGI_12126, SEGI_12330, SEGI_12509, SEGI_13860, SEGI_15901, SEGI_18519, SEGI_21205, SEGI_36968, SEGI_41190

MapMan bin: RNA processing > organelle machinery
Identifier: 16.11
Parent bin: RNA processing
Child terms with annotated genes: RNA processing > organelle machinery > ribonuclease activities (11); RNA processing > organelle machinery > plastidial mRNA stabilisation (1); RNA processing > organelle machinery > RNA modification (36); RNA processing > organelle machinery > pre-mRNA splicing (35); RNA processing > organelle machinery > post-transcriptional gene expression regulation (12)
